MapMan bin: Protein modification > glycosylation > N-linked glycosylation > complex N-glycan maturation
Species: Tarenaya hassleriana
Database: MapMan bin assignment (PLAZA 5.0)
Identifier: 18.1.1.6
Parent bin: Protein modification > glycosylation > N-linked glycosylation
Child terms with annotated genes: Protein modification > glycosylation > N-linked glycosylation > complex N-glycan maturation > class-I glucosidase I (1); Protein modification > glycosylation > N-linked glycosylation > complex N-glycan maturation > alpha-1,4-fucosyltransferase (1); Protein modification > glycosylation > N-linked glycosylation > complex N-glycan maturation > class-II glucosidase II heterodimer (4); Protein modification > glycosylation > N-linked glycosylation > complex N-glycan maturation > class-I alpha-mannosidase I (2); Protein modification > glycosylation > N-linked glycosylation > complex N-glycan maturation > class-II alpha-mannosidase II (1); Protein modification > glycosylation > N-linked glycosylation > complex N-glycan maturation > N-acetylglucosamine transferase (GnT-I) (1); Protein modification > glycosylation > N-linked glycosylation > complex N-glycan maturation > N-acetylglucosaminyltransferase (GnT-II) (1); Protein modification > glycosylation > N-linked glycosylation > complex N-glycan maturation > beta-1,2-xylosyltransferase (1); Protein modification > glycosylation > N-linked glycosylation > complex N-glycan maturation > alpha-1,3-fucosyltransferase (2); Protein modification > glycosylation > N-linked glycosylation > complex N-glycan maturation > beta-1,3-galactosyltransferase (1)

Protein modification > glycosylation > N-linked glycosylation > complex N-glycan maturation > class-I glucosidase I (1):
THA.LOC104807884

Protein modification > glycosylation > N-linked glycosylation > complex N-glycan maturation > alpha-1,4-fucosyltransferase (1):
THA.LOC104809738

Protein modification > glycosylation > N-linked glycosylation > complex N-glycan maturation > class-II glucosidase II heterodimer (4):
- THA.LOC104800181
- THA.LOC104811714
- THA.LOC104818415
- THA.LOC104813476

Protein modification > glycosylation > N-linked glycosylation > complex N-glycan maturation > class-I alpha-mannosidase I (2):
THA.LOC104816866, THA.LOC104821600

Protein modification > glycosylation > N-linked glycosylation > complex N-glycan maturation > class-II alpha-mannosidase II (1):
THA.LOC104821170

Protein modification > glycosylation > N-linked glycosylation > complex N-glycan maturation > N-acetylglucosamine transferase (GnT-I) (1):
THA.LOC104824732

Protein modification > glycosylation > N-linked glycosylation > complex N-glycan maturation > N-acetylglucosaminyltransferase (GnT-II) (1):
THA.LOC104808847

Protein modification > glycosylation > N-linked glycosylation > complex N-glycan maturation > beta-1,2-xylosyltransferase (1):
- THA.LOC104811644

Protein modification > glycosylation > N-linked glycosylation > complex N-glycan maturation > alpha-1,3-fucosyltransferase (2):
THA.LOC104798796, THA.LOC104803455

Protein modification > glycosylation > N-linked glycosylation > complex N-glycan maturation > beta-1,3-galactosyltransferase (1):
- THA.LOC104822053
